Peptidoglycan biosynthesis in Thioalkalivibrio halophilus

Class: Cell wall biogenesis. Proteins placed by automatic annotation (unreviewed entries).

Member: D-alanine--D-alanine ligase (EC 6.3.2.4). Genes: ddl (B1A74_12260, A0A1V2ZWG6)
  2 D-alanine + ATP = D-alanyl-D-alanine + ADP + phosphate + H(+) [RHEA:11224]
Member: UDP-N-acetylmuramate dehydrogenase (EC 1.3.1.98). Genes: murB (B1A74_12265, A0A1V2ZVN0)
  UDP-N-acetyl-alpha-D-muramate + NADP(+) = UDP-N-acetyl-3-O-(1-carboxyvinyl)-alpha-D-glucosamine + NADPH + H(+) [RHEA:12248]
Member: UDP-N-acetylmuramoyl-L-alanine--D-glutamate ligase (EC 6.3.2.9). Genes: murD (B1A74_12285, A0A1V2ZVN5)
  UDP-N-acetyl-alpha-D-muramoyl-L-alanine + D-glutamate + ATP = UDP-N-acetyl-alpha-D-muramoyl-L-alanyl-D-glutamate + ADP + phosphate + H(+) [RHEA:16429]
Member: UDP-N-acetylglucosamine 1-carboxyvinyltransferase (EC 2.5.1.7). Genes: murA (B1A74_12405, A0A1V2ZVS7)
  phosphoenolpyruvate + UDP-N-acetyl-alpha-D-glucosamine = UDP-N-acetyl-3-O-(1-carboxyvinyl)-alpha-D-glucosamine + phosphate [RHEA:18681]
Member: UDP-N-acetylmuramate--L-alanine ligase (EC 6.3.2.8). Genes: murC (B1A74_12270, A0A1V2ZVU7)
  UDP-N-acetyl-alpha-D-muramate + L-alanine + ATP = UDP-N-acetyl-alpha-D-muramoyl-L-alanine + ADP + phosphate + H(+) [RHEA:23372]
Member: UDP-N-acetylmuramoyl-L-alanyl-D-glutamate--2,6-diaminopimelate ligase (EC 6.3.2.13). Genes: murE (B1A74_12300, A0A1V2ZW05)
  UDP-N-acetyl-alpha-D-muramoyl-L-alanyl-D-glutamate + meso-2,6-diaminopimelate + ATP = UDP-N-acetyl-alpha-D-muramoyl-L-alanyl-gamma-D-glutamyl-meso-2,6-diaminopimelate + ADP + phosphate + H(+) [RHEA:23676]
Member: peptidoglycan glycosyltransferase (EC 2.4.99.28). Genes: ftsW (B1A74_12280, A0A1V2ZVL1), B1A74_10980 (A0A1V2ZWF4), mrdB (B1A74_10515, A0A1V2ZWM4), mtgA (B1A74_07560, A0A1V2ZYE5), B1A74_07490 (A0A1V2ZYI7)
  [GlcNAc-(1->4)-Mur2Ac(oyl-L-Ala-gamma-D-Glu-L-Lys-D-Ala-D-Ala)](n)-di-trans,octa-cis-undecaprenyl diphosphate + beta-D-GlcNAc-(1->4)-Mur2Ac(oyl-L-Ala-gamma-D-Glu-L-Lys-D-Ala-D-Ala)-di-trans,octa-cis-undecaprenyl diphosphate = [GlcNAc-(1->4)-Mur2Ac(oyl-L-Ala-gamma-D-Glu-L-Lys-D-Ala-D-Ala)](n+1)-di-trans,octa-cis-undecaprenyl diphosphate + di-trans,octa-cis-undecaprenyl diphosphate + H(+) [RHEA:23708]
Member: UDP-N-acetylmuramoyl-tripeptide--D-alanyl-D-alanine ligase (EC 6.3.2.10). Genes: murF (B1A74_12295, A0A1V2ZVL4)
  D-alanyl-D-alanine + UDP-N-acetyl-alpha-D-muramoyl-L-alanyl-gamma-D-glutamyl-meso-2,6-diaminopimelate + ATP = UDP-N-acetyl-alpha-D-muramoyl-L-alanyl-gamma-D-glutamyl-meso-2,6-diaminopimeloyl-D-alanyl-D-alanine + ADP + phosphate + H(+) [RHEA:28374]
Member: phospho-N-acetylmuramoyl-pentapeptide-transferase (EC 2.7.8.13). Genes: mraY (B1A74_12290, A0A1V2ZVQ3)
  UDP-N-acetyl-alpha-D-muramoyl-L-alanyl-gamma-D-glutamyl-meso-2,6-diaminopimeloyl-D-alanyl-D-alanine + di-trans,octa-cis-undecaprenyl phosphate = di-trans,octa-cis-undecaprenyl diphospho-N-acetyl-alpha-D-muramoyl-L-alanyl-D-glutamyl-meso-2,6-diaminopimeloyl-D-alanyl-D-alanine + UMP [RHEA:28386]
Member: undecaprenyldiphospho-muramoylpentapeptide beta-N-acetylglucosaminyltransferase (EC 2.4.1.227). Genes: murG (B1A74_12275, A0A1V2ZVU0)
  di-trans,octa-cis-undecaprenyl diphospho-N-acetyl-alpha-D-muramoyl-L-alanyl-D-glutamyl-meso-2,6-diaminopimeloyl-D-alanyl-D-alanine + UDP-N-acetyl-alpha-D-glucosamine = di-trans,octa-cis-undecaprenyl diphospho-[N-acetyl-alpha-D-glucosaminyl-(1->4)]-N-acetyl-alpha-D-muramoyl-L-alanyl-D-glutamyl-meso-2,6-diaminopimeloyl-D-alanyl-D-alanine + UDP + H(+) [RHEA:31227]
Other members. Genes: ftsI (B1A74_12305, A0A1V2ZVM2), mrdA (B1A74_10510, A0A1V2ZWL7), B1A74_10530 (A0A1V2ZWN1), murJ (B1A74_09035, A0A1V2ZY33), B1A74_00440 (A0A1V3A2F1)
